# Arginine and proline metabolism - Vitis riparia (riverbank grape)
KEGG pathway vri00330
Organism: Vitis riparia (riverbank grape) (Eukaryotes > Plants > Eudicots > Grape family)
The steps and any description are KEGG's general ones. This genome's genes are matched to them by orthology.
Class: Metabolism > Amino acid metabolism

Proline metabolism (module M00972, complete in this genome)
1) L-Ornithine <=> L-Glutamate 5-semialdehyde. L-Ornithine + 2-Oxoglutarate <=> L-Glutamate 5-semialdehyde + L-Glutamate (R00667, EC 2.6.1.13). Catalysed by ornithine--oxo-acid transaminase: 117923940.
2) L-Glutamate 5-semialdehyde <=> (S)-1-Pyrroline-5-carboxylate. L-Glutamate 5-semialdehyde <=> (S)-1-Pyrroline-5-carboxylate + H2O (R03314). Non-enzymatic.
3) (S)-1-Pyrroline-5-carboxylate <=> L-Proline. L-Proline + NAD+ <=> (S)-1-Pyrroline-5-carboxylate + NADH + H+ (R01248, EC 1.5.1.2). Catalysed by pyrroline-5-carboxylate reductase: 117920880. Alternatively: L-Proline + NADP+ <=> (S)-1-Pyrroline-5-carboxylate + NADPH + H+ (R01251, EC 1.5.1.2). Catalysed by pyrroline-5-carboxylate reductase: 117920880.
4) L-Proline => (S)-1-Pyrroline-5-carboxylate. L-Proline + Quinone <=> (S)-1-Pyrroline-5-carboxylate + Hydroquinone (R01253, EC 1.5.5.2). Catalysed by proline dehydrogenase: 117929556.

Proline biosynthesis, glutamate => proline (module M00015, complete in this genome)
1) L-Glutamate => L-Glutamyl 5-phosphate. ATP + L-Glutamate <=> ADP + L-Glutamyl 5-phosphate (R00239, EC 2.7.2.11). Catalysed by delta-1-pyrroline-5-carboxylate synthetase: 117919926, 117927906.
2) L-Glutamyl 5-phosphate => L-Glutamate 5-semialdehyde. L-Glutamate 5-semialdehyde + Orthophosphate + NADP+ <=> L-Glutamyl 5-phosphate + NADPH + H+ (R03313, EC 1.2.1.41). Catalysed by delta-1-pyrroline-5-carboxylate synthetase: 117919926, 117927906.
3) L-Glutamate 5-semialdehyde <=> (S)-1-Pyrroline-5-carboxylate. L-Glutamate 5-semialdehyde <=> (S)-1-Pyrroline-5-carboxylate + H2O (R03314). Non-enzymatic.
4) (S)-1-Pyrroline-5-carboxylate <=> L-Proline. Reaction R01251 (117920880), as in step 3 of module M00972.

Polyamine biosynthesis, arginine => ornithine => putrescine (module M00134, complete in this genome)
1) L-Arginine => L-Ornithine. L-Arginine + H2O <=> L-Ornithine + Urea (R00551, EC 3.5.3.1). Catalysed by arginase: 117931576.
2) L-Ornithine => Putrescine. L-Ornithine <=> Putrescine + CO2 (R00670, EC 4.1.1.17). Catalysed by ornithine decarboxylase: 117906978, 117925477.

Polyamine biosynthesis, arginine => agmatine => putrescine => spermidine (module M00133, partly present)
1) L-Arginine => Agmatine. L-Arginine <=> Agmatine + CO2 (R00566, EC 4.1.1.19). Catalysed by arginine decarboxylase: 117911138.
2) Agmatine => Putrescine. Reaction R01157. No gene is listed for this step.
3) New starting compound: S-Adenosyl-L-methionine => S-Adenosylmethioninamine. S-Adenosyl-L-methionine + H+ <=> S-Adenosylmethioninamine + CO2 (R00178, EC 4.1.1.50). Catalysed by S-adenosylmethionine decarboxylase: 117910102, 117914168, 117917657.
4) S-Adenosylmethioninamine + Putrescine => Spermidine. S-Adenosylmethioninamine + Putrescine <=> 5'-Methylthioadenosine + Spermidine (R01920, EC 2.5.1.16). Catalysed by spermidine synthase: 117905087, 117921792, 117933978.

Further reactions
* N4-Acetylaminobutanal => 4-Acetamidobutanoate. N4-Acetylaminobutanal + NAD+ + H2O <=> 4-Acetamidobutanoate + NADH + H+ (R05050, EC 1.2.1.3). Catalysed by aldehyde dehydrogenase (NAD+): 117904975, 117907850, 117911969, 117914660, 117915686, 117915712, 117918748, 117931058; aldehyde dehydrogenase family 7 member A1: 117922584, 117925129.
* L-Glutamate 5-semialdehyde => L-Glutamate. L-Glutamate 5-semialdehyde + NADP+ + H2O <=> L-Glutamate + NADPH + H+ (R13148, EC 1.2.1.88). Catalysed by 1-pyrroline-5-carboxylate dehydrogenase: 117904493.
* L-Arginine => N(omega)-Hydroxyarginine. L-Arginine + Oxygen + NADPH + H+ <=> N(omega)-Hydroxyarginine + NADP+ + H2O (R00558, EC 1.14.13.39). Catalysed by nitric oxide-associated protein 1, plant: 117908764.
* N(omega)-Hydroxyarginine => Nitric oxide. NADPH + 2 N(omega)-Hydroxyarginine + 2 Oxygen + H+ <=> NADP+ + 2 Nitric oxide + 2 L-Citrulline + 2 H2O (R00111, EC 1.14.13.39). Catalysed by nitric oxide-associated protein 1, plant: 117908764.
* 4-Guanidinobutanamide => 4-Guanidinobutanoate. 4-Guanidinobutanamide + H2O <=> 4-Guanidinobutanoate + Ammonia (R03180, EC 3.5.1.4). Catalysed by amidase: 117911083, 117911084, 117911085, 117911561, 117911750, 117911817, 117911818, 117929762, 117929770.
* Agmatine => N-Carbamoylputrescine. Agmatine + H2O <=> N-Carbamoylputrescine + Ammonia (R01416, EC 3.5.3.12). Catalysed by agmatine deiminase: 117904479.
* N-Carbamoylputrescine => Putrescine. N-Carbamoylputrescine + H2O <=> Putrescine + CO2 + Ammonia (R01152, EC 3.5.1.53). Catalysed by N-carbamoylputrescine amidase: 117915939.
* 4-Aminobutyraldehyde => 4-Aminobutanoate. 4-Aminobutyraldehyde + NADP+ + H2O <=> 4-Aminobutanoate + NADPH + H+ (R01986, EC 1.2.1.3). Catalysed by aldehyde dehydrogenase (NAD+): 117904975, 117907850, 117911969, 117914660, 117915686, 117915712, 117918748, 117931058; aldehyde dehydrogenase family 7 member A1: 117922584, 117925129.
* 4-Aminobutyraldehyde => 4-Aminobutanoate. 4-Aminobutyraldehyde + NAD+ + H2O <=> 4-Aminobutanoate + NADH + H+ (R02549, EC 1.2.1.3). Catalysed by aldehyde dehydrogenase (NAD+): 117904975, 117907850, 117911969, 117914660, 117915686, 117915712, 117918748, 117931058; aldehyde dehydrogenase family 7 member A1: 117922584, 117925129.
* Spermidine => 4-Aminobutyraldehyde. Spermidine + Oxygen + H2O <=> 1,3-Diaminopropane + 4-Aminobutyraldehyde + Hydrogen peroxide (R01914, EC 1.5.3.14). Catalysed by polyamine oxidase: 117922221, 117924670, 117925498, 117929304.
* Spermine => Spermidine. Spermine + Oxygen + H2O <=> Spermidine + 3-Aminopropanal + Hydrogen peroxide (R09076, EC 1.5.3.16, 1.5.3.17). Catalysed by spermine oxidase: 117925674; polyamine oxidase: 117922221, 117924670, 117925498, 117929304; polyamine oxidase: 117904754, 117912466, 117926581.
* Spermidine => Putrescine. Spermidine + Oxygen + H2O <=> Putrescine + 3-Aminopropanal + Hydrogen peroxide (R09077, EC 1.5.3.17). Catalysed by polyamine oxidase: 117904754, 117912466, 117926581.
* L-Glutamate 5-semialdehyde => L-Glutamate. L-Glutamate 5-semialdehyde + NAD+ + H2O <=> L-Glutamate + NADH + H+ (R00245, EC 1.2.1.88). Catalysed by 1-pyrroline-5-carboxylate dehydrogenase: 117904493.
* (S)-1-Pyrroline-5-carboxylate => L-Glutamate. (S)-1-Pyrroline-5-carboxylate + NAD+ + 2 H2O <=> L-Glutamate + NADH + H+ (R00707, EC 1.2.1.88). Catalysed by 1-pyrroline-5-carboxylate dehydrogenase: 117904493.
* L-Proline => Hydroxyproline. L-Proline + 2-Oxoglutarate + Oxygen <=> Hydroxyproline + Succinate + CO2 (R01252, EC 1.14.11.2). Catalysed by prolyl 4-hydroxylase: 117907612, 117908559, 117913628, 117914723, 117915106, 117917875, 117931067, 117933673.
* L-1-Pyrroline-3-hydroxy-5-carboxylate => Hydroxyproline. Hydroxyproline + NAD+ <=> L-1-Pyrroline-3-hydroxy-5-carboxylate + NADH + H+ (R03291, EC 1.5.1.2). Catalysed by pyrroline-5-carboxylate reductase: 117920880.
* L-1-Pyrroline-3-hydroxy-5-carboxylate => Hydroxyproline. Hydroxyproline + NADP+ <=> L-1-Pyrroline-3-hydroxy-5-carboxylate + NADPH + H+ (R03293, EC 1.5.1.2). Catalysed by pyrroline-5-carboxylate reductase: 117920880.
* L-4-Hydroxyglutamate semialdehyde => L-erythro-4-Hydroxyglutamate. L-erythro-4-Hydroxyglutamate + NADH + H+ <=> L-4-Hydroxyglutamate semialdehyde + NAD+ + H2O (R05051, EC 1.2.1.88). Catalysed by 1-pyrroline-5-carboxylate dehydrogenase: 117904493.
* L-erythro-4-Hydroxyglutamate => (4R)-4-Hydroxy-2-oxoglutarate. L-erythro-4-Hydroxyglutamate + 2-Oxoglutarate <=> (4R)-4-Hydroxy-2-oxoglutarate + L-Glutamate (R05052, EC 2.6.1.1). Catalysed by aspartate aminotransferase, chloroplastic: 117913594; aspartate aminotransferase, cytoplasmic: 117905881, 117913190, 117925418; aspartate aminotransferase, mitochondrial: 117919691, 117925803.
* L-1-Pyrroline-3-hydroxy-5-carboxylate => L-erythro-4-Hydroxyglutamate. L-1-Pyrroline-3-hydroxy-5-carboxylate + NAD+ + 2 H2O <=> L-erythro-4-Hydroxyglutamate + NADH + H+ (R04444, EC 1.2.1.88). Catalysed by 1-pyrroline-5-carboxylate dehydrogenase: 117904493.
* L-1-Pyrroline-3-hydroxy-5-carboxylate => L-erythro-4-Hydroxyglutamate. L-1-Pyrroline-3-hydroxy-5-carboxylate + NADP+ + 2 H2O <=> L-erythro-4-Hydroxyglutamate + NADPH + H+ (R04445, EC 1.2.1.88). Catalysed by 1-pyrroline-5-carboxylate dehydrogenase: 117904493.
* 1-Pyrroline-2-carboxylate => L-Proline. L-Proline + NAD+ <=> 1-Pyrroline-2-carboxylate + NADH + H+ (R01246, EC 1.5.1.1). Catalysed by 1-piperideine-2-carboxylate/1-pyrroline-2-carboxylate reductase [NAD(P)H]: 117932995.
* 1-Pyrroline-2-carboxylate => L-Proline. L-Proline + NADP+ <=> 1-Pyrroline-2-carboxylate + NADPH + H+ (R01249, EC 1.5.1.1). Catalysed by 1-piperideine-2-carboxylate/1-pyrroline-2-carboxylate reductase [NAD(P)H]: 117932995.
* Peptide => L-Proline. Peptide + H2O <=> L-Proline + Peptide (R00135, EC 3.4.11.5). Catalysed by proline iminopeptidase: 117911500.

Compounds on the reference map, across all species
Peptide; S-Adenosyl-L-methionine; Pyruvate; L-Glutamate; Glyoxylate; L-Arginine; L-Ornithine; Urea; Putrescine; L-Proline; Agmatine; Sarcosine; p-Coumaroyl-CoA; Creatine; Spermidine; 4-Aminobutanoate; Feruloyl-CoA; 5-Aminopentanoate; N-Carbamoylputrescine; L-Aspartate 4-semialdehyde; Nitric oxide; 4-Aminobutyraldehyde; Guanidinoacetate; Spermine; D-Proline; Creatinine; Homocarnosine; 1,3-Diaminopropane; 4-Guanidinobutanoate; N-Carbamoylsarcosine; 5-Amino-2-oxopentanoic acid; S-Adenosylmethioninamine; Hydroxyproline; L-Glutamate 5-semialdehyde; N-Acetyl-L-glutamate 5-semialdehyde; Nopaline; Phosphocreatine; N-Methylhydantoin; 4-Guanidinobutanal; N-Acetylputrescine; 4-Acetamidobutanoate; 4-Guanidinobutanamide; Phosphoguanidinoacetate; L-Glutamyl 5-phosphate; N2-Succinyl-L-arginine; Norspermidine; N2-Succinyl-L-ornithine; 1-Pyrroline-2-carboxylate; 5-Guanidino-2-oxopentanoate; (S)-1-Pyrroline-5-carboxylate; Octopine; L-1-Pyrroline-3-hydroxy-5-carboxylate; trans-3-Hydroxy-L-proline; N-Succinyl-L-glutamate; N-Succinyl-L-glutamate 5-semialdehyde; N(omega)-Hydroxyarginine; N4-Acetylaminobutanal; L-4-Hydroxyglutamate semialdehyde; L-Arginine phosphate; (4R)-4-Hydroxy-2-oxoglutarate; L-erythro-4-Hydroxyglutamate; Feruloylputrescine; gamma-L-Glutamylputrescine; gamma-Glutamyl-gamma-aminobutyraldehyde; 4-(L-gamma-Glutamylamino)butanoate; Carboxyspermidine; Carboxynorspermidine; p-Coumaroylputrescine; cis-3-Hydroxy-L-proline; N1-(3-Aminopropyl)agmatine; N1-[(S)-3-amino-3-carboxypropyl]agmatine

Modules complete in this genome
* Polyamine biosynthesis, arginine => ornithine => putrescine (M00134)
* Proline biosynthesis, glutamate => proline (M00015)
* Proline degradation, proline => glutamate (M00970)
* Proline metabolism (M00972)

Related pathways
* Citrate cycle (TCA cycle); Arginine biosynthesis; Alanine, aspartate and glutamate metabolism; Glycine, serine and threonine metabolism; Cysteine and methionine metabolism; Lysine degradation; beta-Alanine metabolism; D-Amino acid metabolism; Glutathione metabolism; Glyoxylate and dicarboxylate metabolism; Butanoate metabolism; Pantothenate and CoA biosynthesis; Tropane, piperidine and pyridine alkaloid biosynthesis
